Organism: Brassica rapa
Source: PlantRegMap
Method: promoter motif matches that lie in conserved elements or pass the FunTFBS conservation filter

Targets with a functional binding site (FunTFBS) (26):
LOC103831510, LOC103837506, LOC103838787, LOC103839383, LOC103840708, LOC103842535, LOC103844450, LOC103844832, LOC103852210, LOC103853231, LOC103853654, LOC103855134, LOC103855893, LOC103855920, LOC103857834, LOC103858560, LOC103859368, LOC103862934, LOC103866815, LOC103869471, LOC103870319, LOC103871105, LOC103871648, LOC103871705, LOC103871950,
LOC103872013

Targets with a motif in a conserved element (114):
LOC103828724, LOC103828937, LOC103830092, LOC103830358, LOC103830785, LOC103831251, LOC103831384, LOC103831443, LOC103831731, LOC103831919, LOC103832176, LOC103834067, LOC103834323, LOC103835338, LOC103835692, LOC103835767, LOC103836103, LOC103836990, LOC103836991, LOC103837202, LOC103837388, LOC103837509, LOC103837511, LOC103838126, LOC103838744,
LOC103839676, LOC103840160, LOC103840583, LOC103841132, LOC103842430, LOC103842817, LOC103843506, LOC103843714, LOC103844090, LOC103844113, LOC103844198, LOC103844823, LOC103845047, LOC103845262, LOC103845302, LOC103845356, LOC103845715, LOC103845811, LOC103846651, LOC103846867, LOC103847003, LOC103847409, LOC103847559, LOC103848891, LOC103849721,
LOC103850030, LOC103850244, LOC103850300, LOC103850367, LOC103851644, LOC103852826, LOC103853147, LOC103853884, LOC103854677, LOC103855224, LOC103855299, LOC103855531, LOC103855985, LOC103856377, LOC103856497, LOC103856541, LOC103857215, LOC103857522, LOC103857882, LOC103857933, LOC103858005, LOC103858104, LOC103858175, LOC103858867, LOC103859219,
LOC103859817, LOC103859905, LOC103860126, LOC103860833, LOC103861923, LOC103862021, LOC103862165, LOC103862426, LOC103862742, LOC103862854, LOC103865118, LOC103865440, LOC103865643, LOC103865867, LOC103866482, LOC103866746, LOC103866895, LOC103867298, LOC103868197, LOC103868664, LOC103868942, LOC103869891, LOC103869949, LOC103870389, LOC103870518,
LOC103870520, LOC103871306, LOC103871450, LOC103871576, LOC103871854, LOC103872454, LOC103873671, LOC103873892, LOC103874412, LOC103874450, TRNAG-GCC, TRNAI-AAU, TRNAR-ACG, TRNAV-AAC

Regulon: LOC103871234 targets
Product: homeobox-leucine zipper protein ATHB-15
